Organism: Gordonia spumicola. Proteins placed by automatic annotation (unreviewed entries).

Sub-pathway: (S)-dihydroorotate from bicarbonate
Step 1 of 3: carbamoyl-phosphate synthase (glutamine-hydrolyzing) (EC 6.3.5.5); glutaminase (EC 3.5.1.2). Genes: carA (nbrc107696_31590, A0A7I9VC89)
  hydrogencarbonate + L-glutamine + 2 ATP + H2O = carbamoyl phosphate + L-glutamate + 2 ADP + phosphate + 2 H(+) [RHEA:18633]
  L-glutamine + H2O = L-glutamate + NH4(+) [RHEA:15889]
Step 1 of 3: carbamoyl-phosphate synthase (glutamine-hydrolyzing) (EC 6.3.5.5); carbamoyl-phosphate synthase (ammonia) (EC 6.3.4.16). Genes: carB (nbrc107696_31620, A0A7I9VBG9)
  hydrogencarbonate + L-glutamine + 2 ATP + H2O = carbamoyl phosphate + L-glutamate + 2 ADP + phosphate + 2 H(+) [RHEA:18633]
  hydrogencarbonate + NH4(+) + 2 ATP = carbamoyl phosphate + 2 ADP + phosphate + 2 H(+) [RHEA:18029]
Step 2 of 3: aspartate carbamoyltransferase (EC 2.1.3.2). Genes: pyrB (nbrc107696_31560, A0A7I9VCH9)
  carbamoyl phosphate + L-aspartate = N-carbamoyl-L-aspartate + phosphate + H(+) [RHEA:20013]
Step 3 of 3: dihydroorotase (EC 3.5.2.3). Genes: pyrC (nbrc107696_31570, A0A7I9VC41)
  (S)-dihydroorotate + H2O = N-carbamoyl-L-aspartate + H(+) [RHEA:24296]

Sub-pathway: orotate from (S)-dihydroorotate (quinone route)
Step 1 of 1: dihydroorotate dehydrogenase (quinone) (EC 1.3.5.2). Genes: pyrD (nbrc107696_32680, A0A7I9VCA4)
  (S)-dihydroorotate + a quinone = orotate + a quinol [RHEA:30187]

Sub-pathway: UMP from orotate
Step 1 of 2: orotate phosphoribosyltransferase (EC 2.4.2.10). Genes: pyrE (nbrc107696_04950, A0A7I9V3P6)
  orotidine 5'-phosphate + diphosphate = orotate + 5-phospho-alpha-D-ribose 1-diphosphate [RHEA:10380]
Step 2 of 2: orotidine-5'-phosphate decarboxylase (EC 4.1.1.23). Genes: pyrF (nbrc107696_31630, A0A7I9VBP1)
  orotidine 5'-phosphate + H(+) = UMP + CO2 [RHEA:11596]

Pathway: UMP biosynthesis via de novo pathway (pyrimidine metabolism) in Gordonia spumicola.
